One subsystem of Path2Models BMID000000140230, a genome-scale metabolic model of Candida dubliniensis (strain CD36 / ATCC MYA-646 / CBS 7987 / NCPF 3949 / NRRL Y-17841): 22 reactions and 28 genes.
The model assigns no subsystems; reactions are grouped by the KEGG pathway of their KEGG reaction, so a group may be only a fragment of its pathway. Arrows are two-way because the pipeline did not curate directions.

- beta-D-fructofuranose 6-phosphate(2-) <-> alpha-D-glucose 6-phosphate(2-) in the intracellular. alpha-D-Glucose 6-phosphate ketol-isomerase (EC 5.3.1.9), encoded by PGI1 [CD36_31840].
- alpha-D-glucose 6-phosphate(2-) <-> alpha-D-glucose 1-phosphate(2-) in the intracellular. alpha-D-Glucose 1-phosphate 1,6-phosphomutase (EC 5.4.2.10, 5.4.2.2, 5.4.2.5, 5.4.2.6, 5.4.2.8), encoded by PGM2 [CD36_27900] or CD36_87400.
- H(+) + diphosphate(3-) + UDP-D-glucose(2-) <-> H(+) + UTP (3-) + alpha-D-glucose 1-phosphate(2-) in the intracellular. UTP:alpha-D-glucose-1-phosphate uridylyltransferase (EC 2.7.7.9), encoded by UGP1 [CD36_30070].
- linear maltodextrin + alpha-D-glucose 1-phosphate(2-) <-> starch + phosphate in the intracellular. 1,4-alpha-D-Glucan:orthophosphate alpha-D-glucosyltransferase (EC 2.4.1.1), encoded by GPH1 [CD36_70860].
- linear maltodextrin + alpha-D-glucose <-> starch + H2O in the intracellular. Dextrin 6-alpha-D-glucanohydrolase (EC 3.2.1.33), encoded by GDB1 [CD36_44790].
- linear maltodextrin <-> starch in the intracellular. 1,4-alpha-D-Glucan:1,4-alpha-D-glucan 6-alpha-D-(1,4-alpha-D-glucano)-transferase (EC 2.4.1.18), encoded by GLC3 [CD36_63660].
- starch + H2O <-> starch + alpha-D-glucose in the intracellular. 1,4-alpha-D-Glucan glucohydrolase (EC 3.2.1.10, 3.2.1.3), encoded by SGA1 [CD36_81250].
- H(+) + alpha-D-glucose 6-phosphate(2-) + ADP <-> ATP + alpha-D-glucose in the intracellular. ATP:alpha-D-glucose 6-phosphotransferase (EC 2.7.1.1, 2.7.1.2), encoded by HXK2 [CD36_29870] or GLK1 [CD36_32740] or GLK4 [CD36_33110] or HXK1 [CD36_65510].
- sucrose + H2O <-> beta-D-fructofuranose + alpha-D-glucose in the intracellular. sucrose alpha-glucohydrolase (EC 3.2.1.20, 3.2.1.21, 3.2.1.22, 3.2.1.26, 3.2.1.48), encoded by GCA1 [CD36_09690] or GCA2 [CD36_09920] or MAL2 [CD36_35540] or CD36_54540.
- H2O + D-glucoside <-> a primary alcohol + alpha-D-glucose in the intracellular. D-Glucoside glucohydrolase (EC 3.2.1.21), encoded by BGL22 [CD36_34710].
- maltose + H2O <-> 2 alpha-D-glucose in the intracellular. maltose glucohydrolase (EC 3.2.1.20), encoded by GCA1 [CD36_09690] or GCA2 [CD36_09920] or MAL2 [CD36_35540] or CD36_54540 or GDB1 [CD36_44790].
- H2O + 1,3-beta-D-Glucan <-> 1,3-beta-D-Glucan + alpha-D-glucose in the intracellular. 1,4-alpha-D-Glucan glucohydrolase (EC 3.2.1.58), encoded by EXG2 [CD36_02450] or XOG1 [CD36_02790] or BGL2 [CD36_42140].
- UDP + 1,3-beta-D-Glucan <-> 1,3-beta-D-Glucan + UDP-D-glucose(2-) in the intracellular. UDP-glucose:glycogen 4-alpha-D-glucosyltransferase (EC 2.4.1.34), encoded by GSC1 [CD36_02270] or GSL1 [CD36_05280] or GSL2 [CD36_25900].
- H(+) + UDP + alpha,alpha-trehalose 6-phosphate(2-) <-> alpha-D-glucose 6-phosphate(2-) + UDP-D-glucose(2-) in the intracellular. UDPglucose:D-glucose-6-phosphate 1-alpha-D-glucosyltransferase (EC 2.4.1.15), encoded by TPS2 [CD36_03180] or TPS3 [CD36_24670] or TPS1 [CD36_31110].
- H2O + alpha-D-glucose 6-phosphate(2-) <-> phosphate + alpha-D-glucose in the intracellular. alpha-D-Glucose 6-phosphate phosphohydrolase (EC 3.1.3.9), encoded by HXK2 [CD36_29870] or GLK1 [CD36_32740] or GLK4 [CD36_33110] or HXK1 [CD36_65510].
- UDP + linear maltodextrin <-> UDP-D-glucose(2-) + linear maltodextrin in the intracellular. UDP-glucose:glycogen 4-alpha-D-glucosyltransferase (EC 2.4.1.11), encoded by GSY1 [CD36_25850].
- maltose <-> D-glucopyranose + linear maltodextrin in the intracellular. 1,4-alpha-D-Glucan:1,4-alpha-D-glucan 4-alpha-D-glycosyltransferase (EC 2.4.1.25), encoded by GDB1 [CD36_44790] or GCA1 [CD36_09690] or GCA2 [CD36_09920] or MAL2 [CD36_35540] or CD36_54540.
- alpha,alpha-trehalose + H2O <-> 2 D-glucopyranose in the intracellular. alpha,alpha-trehalose glucohydrolase (EC 3.2.1.28), encoded by NTH1 [CD36_25660].
- H(+) + ADP + beta-D-fructofuranose 6-phosphate(2-) <-> beta-D-fructofuranose + ATP in the intracellular. ATP:D-fructose 6-phosphotransferase (EC 2.7.1.1, 2.7.1.4), encoded by HXK2 [CD36_29870] or GLK1 [CD36_32740] or GLK4 [CD36_33110] or HXK1 [CD36_65510].
- H2O + cellobiose <-> 2 beta-D-glucose in the intracellular. cellobiose glucohydrolase (EC 3.2.1.21), encoded by BGL22 [CD36_34710].
- H2O + Cellulose <-> beta-D-glucose + Cellulose in the intracellular. 1,4-beta-D-Glucan glucohydrolase (EC 3.2.1.21), encoded by BGL22 [CD36_34710].
- H2O + alpha,alpha-trehalose 6-phosphate(2-) <-> alpha,alpha-trehalose + phosphate in the intracellular. Trehalose-6-phosphate phosphohydrolase (EC 3.1.3.12), encoded by TPS2 [CD36_03180] or TPS3 [CD36_24670].

Genes: PGI1, PGM2, CD36_87400, HXK2, GLK1, GLK4, HXK1, UGP1, BGL22, GCA1, GCA2, MAL2, CD36_54540, GSC1, GSL1, GSL2, TPS2, TPS3, TPS1, GSY1, GDB1, GLC3, NTH1, SGA1, GPH1, EXG2, XOG1, BGL2

Subsystem: Starch and sucrose metabolism